Peptidoglycan biosynthesis in Pseudorhizobium banfieldiae

Class: Cell wall biogenesis. Proteins placed by automatic annotation (unreviewed entries).

Member: D-alanine--D-alanine ligase (EC 6.3.2.4). Genes: ddl (NT26_2144, L0NFJ3)
  2 D-alanine + ATP = D-alanyl-D-alanine + ADP + phosphate + H(+) [RHEA:11224]
Member: UDP-N-acetylmuramate dehydrogenase (EC 1.3.1.98). Genes: murB (NT26_2145, L0NG63)
  UDP-N-acetyl-alpha-D-muramate + NADP(+) = UDP-N-acetyl-3-O-(1-carboxyvinyl)-alpha-D-glucosamine + NADPH + H(+) [RHEA:12248]
Member: glutamate racemase (EC 5.1.1.3). Genes: murI (NT26_2032, L0NG11)
  L-glutamate = D-glutamate [RHEA:12813]
Member: UDP-N-acetylmuramoyl-L-alanine--D-glutamate ligase (EC 6.3.2.9). Genes: murD (NT26_2149, L0NFJ8)
  UDP-N-acetyl-alpha-D-muramoyl-L-alanine + D-glutamate + ATP = UDP-N-acetyl-alpha-D-muramoyl-L-alanyl-D-glutamate + ADP + phosphate + H(+) [RHEA:16429]
Member: UDP-N-acetylglucosamine 1-carboxyvinyltransferase (EC 2.5.1.7). Genes: murA (NT26_0184, L0NA83)
  phosphoenolpyruvate + UDP-N-acetyl-alpha-D-glucosamine = UDP-N-acetyl-3-O-(1-carboxyvinyl)-alpha-D-glucosamine + phosphate [RHEA:18681]
Member: UDP-N-acetylmuramate--L-alanine ligase (EC 6.3.2.8). Genes: murC (NT26_2146, L0NFL1)
  UDP-N-acetyl-alpha-D-muramate + L-alanine + ATP = UDP-N-acetyl-alpha-D-muramoyl-L-alanine + ADP + phosphate + H(+) [RHEA:23372]
Member: UDP-N-acetylmuramoyl-L-alanyl-D-glutamate--2,6-diaminopimelate ligase (EC 6.3.2.13). Genes: murE (NT26_2152, L0NGC1)
  UDP-N-acetyl-alpha-D-muramoyl-L-alanyl-D-glutamate + meso-2,6-diaminopimelate + ATP = UDP-N-acetyl-alpha-D-muramoyl-L-alanyl-gamma-D-glutamyl-meso-2,6-diaminopimelate + ADP + phosphate + H(+) [RHEA:23676]
Member: peptidoglycan glycosyltransferase (EC 2.4.99.28). Genes: NT26_0853 (L0NE34), NT26_1333 (L0NFH2), mtgA (NT26_3608, L0NJT1), pbpC (NT26_3630, L0NM13), pbpC (NT26_4055, L0NN54)
  [GlcNAc-(1->4)-Mur2Ac(oyl-L-Ala-gamma-D-Glu-L-Lys-D-Ala-D-Ala)](n)-di-trans,octa-cis-undecaprenyl diphosphate + beta-D-GlcNAc-(1->4)-Mur2Ac(oyl-L-Ala-gamma-D-Glu-L-Lys-D-Ala-D-Ala)-di-trans,octa-cis-undecaprenyl diphosphate = [GlcNAc-(1->4)-Mur2Ac(oyl-L-Ala-gamma-D-Glu-L-Lys-D-Ala-D-Ala)](n+1)-di-trans,octa-cis-undecaprenyl diphosphate + di-trans,octa-cis-undecaprenyl diphosphate + H(+) [RHEA:23708]
Member: UDP-N-acetylmuramoyl-tripeptide--D-alanyl-D-alanine ligase (EC 6.3.2.10). Genes: murF (NT26_2151, L0NFL5)
  D-alanyl-D-alanine + UDP-N-acetyl-alpha-D-muramoyl-L-alanyl-gamma-D-glutamyl-meso-2,6-diaminopimelate + ATP = UDP-N-acetyl-alpha-D-muramoyl-L-alanyl-gamma-D-glutamyl-meso-2,6-diaminopimeloyl-D-alanyl-D-alanine + ADP + phosphate + H(+) [RHEA:28374]
Member: phospho-N-acetylmuramoyl-pentapeptide-transferase (EC 2.7.8.13). Genes: mraY (NT26_2150, L0NG68)
  UDP-N-acetyl-alpha-D-muramoyl-L-alanyl-gamma-D-glutamyl-meso-2,6-diaminopimeloyl-D-alanyl-D-alanine + di-trans,octa-cis-undecaprenyl phosphate = di-trans,octa-cis-undecaprenyl diphospho-N-acetyl-alpha-D-muramoyl-L-alanyl-D-glutamyl-meso-2,6-diaminopimeloyl-D-alanyl-D-alanine + UMP [RHEA:28386]
Member: undecaprenyldiphospho-muramoylpentapeptide beta-N-acetylglucosaminyltransferase (EC 2.4.1.227). Genes: murG (NT26_2147, L0NGB7)
  di-trans,octa-cis-undecaprenyl diphospho-N-acetyl-alpha-D-muramoyl-L-alanyl-D-glutamyl-meso-2,6-diaminopimeloyl-D-alanyl-D-alanine + UDP-N-acetyl-alpha-D-glucosamine = di-trans,octa-cis-undecaprenyl diphospho-[N-acetyl-alpha-D-glucosaminyl-(1->4)]-N-acetyl-alpha-D-muramoyl-L-alanyl-D-glutamyl-meso-2,6-diaminopimeloyl-D-alanyl-D-alanine + UDP + H(+) [RHEA:31227]
Other members. Genes: murJ (NT26_0018, L0NA00), NT26_0401 (L0NAS0), NT26_0402 (L0NBF0), NT26_0771 (L0NBP0), NT26_0949 (L0NC68), NT26_0770 (L0NC71), NT26_1191 (L0NCW8), NT26_1289 (L0ND15), dac (NT26_1785, L0NF39), NT26_1910 (L0NFJ9), NT26_2185 (L0NGA1), NT26_3045 (L0NIR3), NT26_3048 (L0NIY3), NT26_3452 (L0NJX8), NT26_3881 (L0NKJ9), NT26_3744 (L0NKW6), NT26_3570 (L0NLW2), NT26_p10176 (L0NN24)
